RNA biosynthesis > transcriptional regulation > NIN-like  transcription factor superfamily
Solanum lycopersicum, MapMan bin assignment (PLAZA 5.0)

Identifier: 15.5.6
Parent bin: RNA biosynthesis > transcriptional regulation
Child terms with annotated genes: RNA biosynthesis > transcriptional regulation > NIN-like  transcription factor superfamily > transcription factor (RKD) (3); RNA biosynthesis > transcriptional regulation > NIN-like  transcription factor superfamily > transcription factor (NLP) (6)

RNA biosynthesis > transcriptional regulation > NIN-like  transcription factor superfamily > transcription factor (RKD) (3):
LOC101253567 LOC104645236 Solyc03g116010.3

RNA biosynthesis > transcriptional regulation > NIN-like  transcription factor superfamily > transcription factor (NLP) (6):
LOC101246738, LOC101256430, LOC101260397, LOC101260431, LOC101261639, Solyc08g082750.3
